Polyketide sugar unit biosynthesis - Paraburkholderia bryophila
KEGG pathway pbry00523
Organism: Paraburkholderia bryophila (Prokaryotes > Bacteria > Betaproteobacteria > Paraburkholderia)
Genes are placed on KEGG's reference pathway by orthology. The organism may not use every step.
Class: Metabolism > Metabolism of terpenoids and polyketides

dTDP-L-Rha biosynthesis, Glc-1P => dTDP-L-Rha (module M00793, complete in this genome):
(1) D-Glucose 1-phosphate => dTDP-glucose. dTTP + D-Glucose 1-phosphate <=> Diphosphate + dTDP-glucose (R02328, EC 2.7.7.24). Catalysed by glucose-1-phosphate thymidylyltransferase: rfbA (NDK50_03460).
(2) dTDP-glucose => dTDP-4-oxo-6-deoxy-D-glucose. dTDP-glucose <=> dTDP-4-oxo-6-deoxy-D-glucose + H2O (R06513, EC 4.2.1.46). Catalysed by dTDP-glucose 4,6-dehydratase: rfbB (NDK50_03455).
(3) dTDP-4-oxo-6-deoxy-D-glucose <=> dTDP-4-dehydro-beta-L-rhamnose (R06514, EC 5.1.3.13). Catalysed by dTDP-4-dehydrorhamnose 3,5-epimerase: rfbC (NDK50_03465), rfbC (NDK50_06140).
(4) dTDP-4-dehydro-beta-L-rhamnose => dTDP-L-rhamnose. dTDP-L-rhamnose + NADP+ <=> dTDP-4-dehydro-beta-L-rhamnose + NADPH + H+ (R02777, EC 1.1.1.133). Catalysed by dTDP-4-dehydrorhamnose reductase: rfbD (NDK50_03470), NDK50_05560.

Compounds on the reference map, across all species:
D-Glucose 1-phosphate; dTDP-4-dehydro-beta-L-rhamnose; dTDP-glucose; dTDP-6-deoxy-beta-L-talose; dTDP-L-rhamnose; dTDP-4-amino-4,6-dideoxy-D-glucose; dTDP-D-glucuronate; dTDP-3,4-dioxo-2,6-dideoxy-D-glucose; dTDP-D-fucose; dTDP-4-dimethylamino-4,6-dideoxy-5-C-methyl-D-allose; dTDP-4-oxo-5-C-methyl-L-rhamnose; dTDP-4-amino-4,6-dideoxy-5-C-methyl-D-allose; dTDP-4-oxo-6-deoxy-D-glucose; dTDP-3-oxo-6-deoxy-D-glucose; dTDP-3-oxo-4,6-dideoxy-D-glucose; dTDP-3-amino-3,4,6-trideoxy-D-glucose; dTDP-D-desosamine; dTDP-6-deoxy-D-allose; dTDP-3-methyl-4-oxo-2,6-dideoxy-L-allose; dTDP-L-mycarose; Maltol; dTDP-L-megosamine; dTDP-L-olivose; dTDP-L-oleandrose; dTDP-4-oxo-2,6-dideoxy-D-glucose; dTDP-3-amino-3,6-dideoxy-D-glucose; dTDP-4-oxo-6-deoxy-D-allose; dTDP-4-oxo-2,6-dideoxy-L-mannose; dTDP-4-oxo-2,6-dideoxy-D-allose; dTDP-D-mycaminose; dTDP-3-amino-2,3,6-trideoxy-4-keto-D-glucose; dTDP-5-dimethyl-L-lyxose; dTDP-3-oxo-2,6-dideoxy-D-glucose; dTDP-2,6-dideoxy-D-kanosamine; dTDP-D-angolosamine; dTDP-4-oxo-2,3,6-trideoxy-D-glucose; dTDP-4-amino-2,3,4,6-tetradeoxy-D-glucose; dTDP-D-forosamine; dTDP-3-methyl-4-oxo-2,6-dideoxy-D-glucose; dTDP-3-amino-3,6-dideoxy-alpha-D-galactopyranose; dTDP-3-dimethylamino-3,6-dideoxy-alpha-D-galactopyranose; dTDP-3-dehydro-6-deoxy-alpha-D-galactopyranose; dTDP-3-acetamido-3,6-dideoxy-alpha-D-galactopyranose; dTDP-alpha-D-fucofuranose; dTDP-3-O-methyl-4-oxo-2,6-dideoxy-L-mannose; dTDP-3-N,N-dimethylamino-2,3,6-trideoxy-4-keto-D-glucose; dTDP-3-N,N-dimethylamino-4-oxo-2,3,6-trideoxy-L-allose; dTDP-4-hydroxyamino-4,6-dideoxy-alpha-D-glucose; dTDP-4-deoxy-4-thio-alpha-D-digitoxose; dTDP-3-O-methyl-beta-L-rhamnose; dTDP-4-oxo-alpha-D-xylose; dTDP-4-oxo-2-deoxy-alpha-D-pentos-2-ene; dTDP-4-oxo-2-deoxy-beta-L-xylose; dTDP-4-amino-2,4-dideoxy-beta-L-xylose; dTDP-4-methylamino-2,4-dideoxy-beta-L-xylose; dTDP-4-ethylamino-3-O-methyl-2,4-dideoxy-L-threo-pentopyranose; dTDP-3-methyl-4-oxo-alpha-D-ribopyranose; dTDP-madurosamine

Modules complete in this genome:
  dTDP-L-Rha biosynthesis, Glc-1P => dTDP-L-Rha (M00793)

Related pathways:
  Novobiocin biosynthesis; Amino sugar and nucleotide sugar metabolism; Streptomycin biosynthesis
